Pathway: Amino sugar and nucleotide sugar metabolism - Rhizobium lusitanum
KEGG pathway rls00520
Organism: Rhizobium lusitanum (Prokaryotes > Bacteria > Alphaproteobacteria > Rhizobium)
Projected from a reference pathway through KEGG orthologs, so not all of it need apply to this organism.
Class: Metabolism > Glycan biosynthesis and metabolism

UDP-MurNAc biosynthesis, Fru-6P => UDP-MurNAc (module M00995, complete in this genome)
Step 1: D-Fructose 6-phosphate => D-Glucosamine 6-phosphate. L-Glutamine + D-Fructose 6-phosphate <=> L-Glutamate + D-Glucosamine 6-phosphate (R00768, EC 2.6.1.16). Catalysed by glutamine---fructose-6-phosphate transaminase (isomerizing): glmS (HB780_15615), HB780_24985.
Step 2: D-Glucosamine 6-phosphate <=> alpha-D-Glucosamine 1-phosphate. alpha-D-Glucosamine 1-phosphate <=> D-Glucosamine 6-phosphate (R02060, EC 5.4.2.10). Catalysed by phosphoglucosamine mutase: HB780_21075.
Step 3: alpha-D-Glucosamine 1-phosphate => N-Acetyl-alpha-D-glucosamine 1-phosphate. Acetyl-CoA + alpha-D-Glucosamine 1-phosphate <=> CoA + N-Acetyl-alpha-D-glucosamine 1-phosphate (R05332, EC 2.3.1.157). Catalysed by bifunctional UDP-N-acetylglucosamine pyrophosphorylase / glucosamine-1-phosphate N-acetyltransferase: glmU (HB780_15610).
Step 4: N-Acetyl-alpha-D-glucosamine 1-phosphate => UDP-N-acetyl-alpha-D-glucosamine. UTP + N-Acetyl-alpha-D-glucosamine 1-phosphate <=> Diphosphate + UDP-N-acetyl-alpha-D-glucosamine (R00416, EC 2.7.7.23). Catalysed by bifunctional UDP-N-acetylglucosamine pyrophosphorylase / glucosamine-1-phosphate N-acetyltransferase: glmU.
Step 5: UDP-N-acetyl-alpha-D-glucosamine => UDP-N-acetyl-3-(1-carboxyvinyl)-D-glucosamine. Phosphoenolpyruvate + UDP-N-acetyl-alpha-D-glucosamine <=> UDP-N-acetyl-3-(1-carboxyvinyl)-D-glucosamine + Orthophosphate (R00660, EC 2.5.1.7). Catalysed by UDP-N-acetylglucosamine 1-carboxyvinyltransferase: murA (HB780_07840), murA (HB780_22655).
Step 6: UDP-N-acetyl-3-(1-carboxyvinyl)-D-glucosamine => UDP-N-acetylmuramate. UDP-N-acetylmuramate + NAD+ <=> UDP-N-acetyl-3-(1-carboxyvinyl)-D-glucosamine + NADH + H+ (R03191, EC 1.3.1.98). Catalysed by UDP-N-acetylmuramate dehydrogenase: murB (HB780_18015). Alternatively: UDP-N-acetylmuramate + NADP+ <=> UDP-N-acetyl-3-(1-carboxyvinyl)-D-glucosamine + NADPH + H+ (R03192, EC 1.3.1.98). Catalysed by UDP-N-acetylmuramate dehydrogenase: murB.

UDP-Glc biosynthesis, Glc => UDP-Glc (module M00549, complete in this genome)
Step 1: alpha-D-Glucose => alpha-D-Glucose 6-phosphate. ATP + alpha-D-Glucose <=> ADP + alpha-D-Glucose 6-phosphate (R01786, EC 2.7.1.2). Catalysed by glucokinase: HB780_26860; glucokinase: HB780_04810. Alternatively: Polyphosphate + alpha-D-Glucose <=> Polyphosphate + alpha-D-Glucose 6-phosphate (R02189, EC 2.7.1.63). Catalysed by polyphosphate glucokinase: HB780_12990.
Step 2: alpha-D-Glucose 6-phosphate <=> D-Glucose 1-phosphate. D-Glucose 1-phosphate <=> alpha-D-Glucose 6-phosphate (R00959, EC 5.4.2.2). Catalysed by phosphoglucomutase: HB780_21905.
Step 3: D-Glucose 1-phosphate <=> UDP-glucose. UTP + D-Glucose 1-phosphate <=> Diphosphate + UDP-glucose (R00289, EC 2.7.7.9). Catalysed by UTP--glucose-1-phosphate uridylyltransferase: HB780_05060, galU (HB780_21660).

GDP-Man biosynthesis, Fru-6P => GDP-Man (module M01000, complete in this genome)
Step 1: D-Fructose 6-phosphate <=> D-Mannose 6-phosphate. D-Mannose 6-phosphate <=> D-Fructose 6-phosphate (R00772, EC 5.3.1.8). Catalysed by mannose-6-phosphate isomerase: HB780_25420.
Step 2: D-Mannose 6-phosphate <=> D-Mannose 1-phosphate (R01818, EC 5.4.2.8). Catalysed by phosphomannomutase: HB780_27295.
Step 3: D-Mannose 1-phosphate <=> GDP-mannose. GTP + D-Mannose 1-phosphate <=> Diphosphate + GDP-mannose (R00885, EC 2.7.7.13). Catalysed by mannose-1-phosphate guanylyltransferase: HB780_21860.

UDP-GlcA/GalA biosynthesis, UDP-Glc => UDP-GlcA => UDP-GalA (module M00999, complete in this genome)
Step 1: UDP-glucose => UDP-glucuronate. UDP-glucose + H2O + 2 NAD+ <=> UDP-glucuronate + 2 NADH + 2 H+ (R00286, EC 1.1.1.22). Catalysed by UDPglucose 6-dehydrogenase: HB780_20415.
Step 2: UDP-glucuronate <=> UDP-D-galacturonate (R01385, EC 5.1.3.6). Catalysed by UDP-glucuronate 4-epimerase: HB780_20420.

UDP-Galf biosynthesis, UDP-Glc => UDP-Galf (module M01004, complete in this genome)
Step 1: UDP-glucose <=> UDP-alpha-D-galactose (R00291, EC 5.1.3.2). Catalysed by UDP-glucose 4-epimerase: HB780_09605, galE (HB780_25330), galE (HB780_28785).
Step 2: UDP-alpha-D-galactose <=> UDP-alpha-D-galactofuranose (R00505, EC 5.4.99.9). Catalysed by UDP-galactopyranose mutase: HB780_13105.

UDP-MurNAc biosynthesis, anhMurNAc => UDP-MurNAc (module M00996, partly present)
Step 1: 1,6-Anhydro-N-acetyl-beta-muramate => N-Acetylmuramic acid 6-phosphate. ATP + 1,6-Anhydro-N-acetyl-beta-muramate + H2O <=> ADP + N-Acetylmuramic acid 6-phosphate (R12755, EC 2.7.1.170). Catalysed by anhydro-N-acetylmuramic acid kinase: HB780_07800.
Step 2: N-Acetylmuramic acid 6-phosphate => N-Acetylmuramate. Reaction R11785. No gene is listed for this step.
Step 3: N-Acetylmuramate => N-Acetylmuramic acid alpha-1-phosphate. N-Acetylmuramate + ATP <=> N-Acetylmuramic acid alpha-1-phosphate + ADP (R11024, EC 2.7.1.221). Catalysed by N-acetylmuramate 1-kinase: tsaE (HB780_25975).
Step 4: N-Acetylmuramic acid alpha-1-phosphate => UDP-N-acetylmuramate. N-Acetylmuramic acid alpha-1-phosphate + UTP <=> UDP-N-acetylmuramate + Diphosphate (R11025, EC 2.7.7.99). Catalysed by N-acetyl-alpha-D-muramate 1-phosphate uridylyltransferase: HB780_25970.

Further reactions
* N-Acetyl-D-glucosamine 6-phosphate => D-Glucosamine 6-phosphate. N-Acetyl-D-glucosamine 6-phosphate + H2O <=> D-Glucosamine 6-phosphate + Acetate (R02059, EC 3.5.1.25). Catalysed by N-acetylglucosamine-6-phosphate deacetylase: nagA (HB780_24990).
* N-Acetyl-D-glucosamine => N-Acetyl-alpha-D-glucosamine 1-phosphate. N-Acetyl-D-glucosamine + ATP <=> N-Acetyl-alpha-D-glucosamine 1-phosphate + ADP (R08968, EC 2.7.1.162, 2.7.1.-). Catalysed by N-acetylmuramate 1-kinase: tsaE.
* D-Glucosamine => D-Glucosamine 6-phosphate. ATP + D-Glucosamine <=> ADP + D-Glucosamine 6-phosphate (R01961, EC 2.7.1.8). Catalysed by glucosamine kinase: HB780_07835, HB780_18310.
* Chitobiose => N-Acetyl-D-glucosamine. Chitobiose + H2O <=> 2 N-Acetyl-D-glucosamine (R00022, EC 3.2.1.52). Catalysed by beta-N-acetylhexosaminidase: HB780_00980, nagZ (HB780_14930); hexosaminidase: HB780_27280.
* N-Acetylmuramic acid 6-phosphate <=> N-Acetyl-D-glucosamine 6-phosphate. (R)-Lactate + N-Acetyl-D-glucosamine 6-phosphate <=> N-Acetylmuramic acid 6-phosphate + H2O (R08555, EC 4.2.1.126). Catalysed by N-acetylmuramic acid 6-phosphate etherase: murQ (HB780_07830).
* alpha-D-Glucose 6-phosphate <=> beta-D-Fructose 6-phosphate (R02740, EC 5.3.1.9). Catalysed by glucose-6-phosphate isomerase: pgi (HB780_28490).
* alpha-D-Glucose 6-phosphate <=> D-Fructose 6-phosphate (R13199, EC 5.3.1.9). Catalysed by glucose-6-phosphate isomerase: pgi.
* D-Glucose 1-phosphate <=> ADP-glucose. ATP + D-Glucose 1-phosphate <=> Diphosphate + ADP-glucose (R00948, EC 2.7.7.27). Catalysed by glucose-1-phosphate adenylyltransferase: glgC (HB780_21895).
* D-Glucose 1-phosphate => dTDP-glucose. dTTP + D-Glucose 1-phosphate <=> Diphosphate + dTDP-glucose (R02328, EC 2.7.7.24). Catalysed by glucose-1-phosphate thymidylyltransferase: rfbA (HB780_25430).
* UDP-glucose => UDP-6-sulfoquinovose. UDP-glucose + Sulfite <=> UDP-6-sulfoquinovose + H2O (R05775, EC 3.13.1.1). Catalysed by UDP-sulfoquinovose synthase: HB780_21130.
* 1,4-beta-D-Xylan => D-Xylose. D-Xylose + 1,4-beta-D-Xylan <=> 1,4-beta-D-Xylan + H2O (R01433, EC 3.2.1.37). Catalysed by xylan 1,4-beta-xylosidase: HB780_16695.
* UDP-L-arabinose <=> UDP-L-arabinofuranose (R09009, EC 5.4.99.9). Catalysed by UDP-galactopyranose mutase: HB780_13105.
* Arabinan => L-Arabinose. Arabinan + H2O <=> Arabinan + L-Arabinose (R01762, EC 3.2.1.55). Catalysed by alpha-L-arabinofuranosidase: HB780_05785.
* D-Mannose => D-Mannose 6-phosphate. Protein N(pi)-phospho-L-histidine + D-Mannose <=> Protein histidine + D-Mannose 6-phosphate (R02630, EC 2.7.1.191). Catalysed by mannose PTS system EIIA component: HB780_25995.
* D-Fructose => D-Fructose 6-phosphate. ATP + D-Fructose <=> ADP + D-Fructose 6-phosphate (R00760, EC 2.7.1.4). Catalysed by fructokinase: HB780_28485.

Modules complete in this genome
* UDP-Glc biosynthesis, Glc => UDP-Glc (M00549)
* UDP-GlcNAc biosynthesis, prokaryotes, Fru-6P => UDP-GlcNAc (M00909)
* UDP-MurNAc biosynthesis, Fru-6P => UDP-MurNAc (M00995)
* UDP-GlcA/GalA biosynthesis, UDP-Glc => UDP-GlcA => UDP-GalA (M00999)
* UDP-Galf biosynthesis, UDP-Glc => UDP-Galf (M01004)
* GDP-Man biosynthesis, Fru-6P => GDP-Man (M01000)
